Organism: Methanolacinia petrolearia DSM 11571, genome GCF_000147875.1 (Euryarchaeota); 26 of 33 orthologous groups of one pathway present.

- Rpl7Ae, Ribosomal protein L7Ae (RNA K-turn-binding protein) (COG1358): MPET_RS10610 (WP_013330029.1, 122 aa)
- RPP1A, Ribosomal protein L12E/L44/L45/RPP1/RPP2 (COG2058): MPET_RS10715 (WP_013330050.1, 103 aa)
- RPL15A, Ribosomal protein L15E (COG1632): MPET_RS04875 (WP_048130990.1, 196 aa)
- RPL18A, Ribosomal protein L18E (COG1727): MPET_RS03825 (WP_013328704.1, 120 aa)
- RPL19A, Ribosomal protein L19E (COG2147): MPET_RS11130 (WP_013330131.1, 150 aa)
- RPL20A, Ribosomal protein L20A (L18A) (COG2157): MPET_RS09360 (WP_013329780.1, 63 aa)
- RPL21A, Ribosomal protein L21E (COG2139): MPET_RS09390 (WP_013329786.1, 97 aa)
- RPL24A, Ribosomal protein L24E (COG2075): MPET_RS10620 (WP_013330031.1, 63 aa)
- RPL30E, Ribosomal protein L30E (COG1911): MPET_RS08755 (WP_013329663.1, 95 aa)
- RPL31A, Ribosomal protein L31E (COG2097): MPET_RS09350 (WP_013329778.1, 87 aa)
- Rpl32e, Ribosomal protein L32E (COG1717): MPET_RS11125 (WP_013330130.1, 177 aa)
- RPL43A, Ribosomal protein L37AE/L43A (COG1997): MPET_RS04900 (WP_013328905.1, 96 aa)
- RPL37A, Ribosomal protein L37E (COG2126): MPET_RS13400 (WP_013330573.1, 60 aa)
- RPL39, Ribosomal protein L39E (COG2167): MPET_RS09345 (WP_013329777.1, 50 aa)
- RPL40A, Ribosomal protein L40E (COG1552): MPET_RS00570 (WP_013328072.1, 48 aa)
- RPL42A, Ribosomal protein L44E (COG1631): MPET_RS08975 (WP_013329703.1, 92 aa)
- RPS3A, Ribosomal protein S3AE (COG1890): MPET_RS10155 (WP_013329936.1, 201 aa)
- RPS4A, Ribosomal protein S4E (COG1471): MPET_RS11100 (WP_318238894.1, 238 aa)
- RPS6A, Ribosomal protein S6E (S10) (COG2125): MPET_RS10950 (WP_013330095.1, 135 aa)
- RPS8A, Ribosomal protein S8E (COG2007): MPET_RS10965 (WP_013330098.1, 125 aa)
- RPS17A, Ribosomal protein S17E (COG1383): MPET_RS06525 (WP_013329223.1, 63 aa)
- RPS19A, Ribosomal protein S19E (S16A) (COG2238): MPET_RS09330 (WP_013329774.1, 149 aa)
- RPS24A, Ribosomal protein S24E (COG2004): MPET_RS00480 (WP_013328055.1, 105 aa), MPET_RS04430 (WP_013328816.1, 85 aa)
- RPS27ae, Ribosomal protein S27AE (COG1998): MPET_RS00485 (WP_013328056.1, 51 aa)
- RPS27A, Ribosomal protein S27E (COG2051): MPET_RS08970 (WP_013329702.1, 62 aa)
- RPS28A, Ribosomal protein S28E/S33 (COG2053): MPET_RS10615 (WP_013330030.1, 68 aa)
Not found in this genome: RPL13 (COG4352), RPL14A (COG2163), RPL34A (COG2174), Rpl35A (COG2451), RPS25 (COG4901), RPS26B (COG4830), RPS30 (COG4919)

Pathway or system: Archaeal ribosomal proteins.
